glucose and glucose-1-phosphate degradation

Organism: Anacardium occidentale
Source: CashewCyc enzyme list, placed on PMN pathways by enzyme name (computationally predicted pathway/genome database)

Reaction steps:
1. H2O + α-D-glucopyranose 1-phosphate => phosphate + D-glucopyranose (EC 3.1.3.10; GLUCOSE-1-PHOSPHAT-RXN; location: periplasm (sensu Gram-negative Bacteria), cytosol)
   no enzyme is linked to this step in the database
2. a ubiquinone [inner membrane (sensu Gram-negative Bacteria)] + D-glucopyranose [out] => a ubiquinol [inner membrane (sensu Gram-negative Bacteria)] + D-glucono-1,5-lactone [out] (EC 1.1.5.2; RXN0-6373; location: inner membrane (sensu Gram-negative Bacteria))
   enzyme: glucose dehydrogenase, encoded by Anaoc.0004s1957
3. D-glucono-1,5-lactone + H2O => H+ + D-gluconate (EC 3.1.1.17; GLUCONOLACT-RXN; spontaneous)
4. D-glucopyranose + ATP => D-glucopyranose 6-phosphate + ADP + H+ (EC 2.7.1.1, 2.7.1.2; GLUCOKIN-RXN)
   enzyme: hexokinase, encoded by Anaoc.0009s0014, Anaoc.0988s0004, Anaoc.0017s0557, Anaoc.0626s0010, Anaoc.0591s0026, Anaoc.0007s0624, Anaoc.0004s1124, Anaoc.0001s1511, Anaoc.0019s0504, Anaoc.0013s0678, Anaoc.0010s0720, Anaoc.0013s0661, Anaoc.0013s1175, Anaoc.0013s1213, Anaoc.0005s0666, Anaoc.0005s0667
   follows step 1
5. α-D-glucopyranose 1-phosphate <=> D-glucopyranose 6-phosphate (EC 5.4.2.2; PHOSPHOGLUCMUT-RXN)
   enzyme: phosphoglucomutase, encoded by Anaoc.0255s0001, Anaoc.0003s1983, Anaoc.0002s0157, Anaoc.0003s1970, Anaoc.0011s0634, Anaoc.0016s1259, Anaoc.0010s0252

Genes (24): Anaoc.0004s1957, Anaoc.0009s0014, Anaoc.0988s0004, Anaoc.0017s0557, Anaoc.0626s0010, Anaoc.0591s0026, Anaoc.0007s0624, Anaoc.0004s1124, Anaoc.0001s1511, Anaoc.0019s0504, Anaoc.0013s0678, Anaoc.0010s0720, Anaoc.0013s0661, Anaoc.0013s1175, Anaoc.0013s1213, Anaoc.0005s0666, Anaoc.0005s0667, Anaoc.0255s0001, Anaoc.0003s1983, Anaoc.0002s0157, Anaoc.0003s1970, Anaoc.0011s0634, Anaoc.0016s1259, Anaoc.0010s0252

Identifier: GLUCOSE1PMETAB-PWY
Pathway class: Sugar Degradation
Linked pathways: α-D-glucopyranose 1-phosphate -> glycogen degradation I -> D-galactose degradation I (Leloir pathway)
Evidence in the reference record: experimental

Summary (from the reference record of this pathway):
General Background

It is well known that Escherichia coli can use glucose as a sole source of carbon and energy. The D isomer of glucose is widely found in nature and the β-D-glucopyranose anomer is predominant in aqueous solution [Franks87]. Exogenous β-D-glucopyranose enters the cell through outer membrane porins and is then actively transported into the cell via the inner membrane phosphotransferase system (PTS) which transforms it into β-D-glucose 6-phosphate as it crosses the cell membrane. β-D-glucose 6-phosphate is also produced biosynthetically during gluconeogenesis. β-D-glucose 6-phosphate is one of the basic precursor metabolites for biosynthetic pathways. It is also a substrate for the central degradative pathways glycolysis and the pentose phosphate cycle.

Escherichia coli can also grow on exogenously supplied glucose-1-phosphate (minimal medium containing glucose 1-phosphate) as sole carbon source [PMID 1648777]. Endogenous α-D-glucopyranose 1-phosphate is an intermediate in the metabolism of glycogen and D-galactose. It is a building block for the sugar nucleotide UDP-α-D-glucose, which is used in some biosynthetic pathways. Reviewed by Mayer, C. and W. Boos in [ECOSAL] (see below).

About This Pathway

The dashed line connecting D-glucose with β-D-glucopyranose is meant to show that the pathway is possible, but incompletely defined. The anomeric form (α or β) of the D-glucose product of EC 3.1.3.10 is not specified by the EC and it was not found in the literature for the indicated phosphatases. However, if α-D-glucopyranose is produced, it may either spontaneously convert to β-D-glucopyranose, or Escherichia coli aldose-1-epimerase (mutarotase, EC 5.1.3.3) could convert it to β-D-glucopyranose [PMID 7966338] and in [PMID 4711601].

Substrates β-D-glucopyranose and α-D-glucopyranose 1-phosphate may be derived from exogenous sources, or endogenously produced, as indicated by the input pathway links. In general, the ability to utilize sugars and their modes of utilization are strain-dependent in Escherichia coli.

Exogenous β-D-glucopyranose uptake via the PTS curbs the utilization of other exogenous sugars, which is known as the glucose effect. This effect is lost if β-D-glucopyranose becomes limiting. Under these conditions β-D-glucopyranose can also enter the cell without phosphorylation, via outer membrane porins and the Mgl ABC transporter (not shown).

Endogenous β-D-glucopyranose can be produced by pathways for the degradation of glucose-containing disaccharides such as maltose (see pathway glycogen degradation I) α,α-trehalose, α-lactose and melibiose, as shown in the pathway links. In contrast to exogenous β-D-glucopyranose which is phosphorylated by the PTS, endogenous β-D-glucopyranose is phosphorylated by glucokinase before entering central metabolism, as shown in the pathway links (in [PMID 9023215]). More recently, a role for glucokinase and glucose in a complex regulatory mechanism for maltose utilization involving Glk, MalT, Mlc and PtsG has been proposed [PMID 19028900].

It is possible that high levels of β-D-glucopyranose could accumulate inside the cell under certain conditions. It has been shown that the maltose acetyltransferase product of gene maa efficiently acetylates both maltose and β-D-glucopyranose (not shown). Evidence suggests that acetylation could be a detoxification mechanism in which acetylated β-D-glucopyranose diffuses from the cell [PMID 7012137, 1856235].

There is evidence that β-D-glucopyranose can be oxidized to D-glucono-1,5-lactone (glucono-δ-lactone) by inner membrane glucose dehydrogenase. However, the fate of the D-glucono-1,5-lactone remains unclear. It has been reported that membrane vesicles from glucose-grown Escherichia coli oxidized glucose to gluconate in the presence of pyrroloquinoline quinone, a cofactor for glucose dehydrogenase [PMID 3926746]. A gluconolactonase (EC 3.1.1.17) has been partially characterized in Escherichia coli, but its D-gluconate product was not specifically identified [PMID 4625870] and no gene encoding this enzyme has been identified. D-gluconate can be degraded by a glucose utilization pathway that was described early [PMID 14882337], as shown in the pathway link. In addition, more recent work suggested possible excretion of D-gluconate although this compound was not specifically identified [PMID 20215780].

α-D-glucopyranose 1-phosphate is reversibly converted by phosphoglucomutase to α-D-glucose 6-phosphate. α-D-glucopyranose 1-phosphate is used in glycogen biosynthesis (see glycogen biosynthesis I (from ADP-D-Glucose)) and is produced during glycogen degradation (see glycogen degradation I). α-D-glucose 6-phosphate may spontaneously convert to β-D-glucose 6-phosphate in the physiological pH range [PMID 14275652]. In addition, a glucose-6-phosphate 1-epimerase had been identified in Escherichia coli ATCC 9637 that could catalyze this production of β-D-glucose 6-phosphate.

Several phosphatases may catalyze the production of D-glucose (anomeric form unspecified) from α-D-glucopyranose 1-phosphate. The product of gene agp is a periplasmic enzyme that scavenges glucose and allows Escherichia coli to grow with glucose-1-phosphate as sole carbon source [PMID 1648777] and in [PMID 12782623].

Reviewed in Mayer, C. and W. Boos (2005) "Hexose/Pentose and Hexitol/Pentitol Metabolism." EcoSal module 3.4.1 [ECOSAL].
